# Inositol phosphate metabolism - Paraburkholderia xenovorans LB400
KEGG pathway bxb00562
Organism: Paraburkholderia xenovorans LB400 (Prokaryotes > Bacteria > Betaproteobacteria > Paraburkholderia)
Projected from a reference pathway through KEGG orthologs, so not all of it need apply to this organism.
Class: Metabolism > Carbohydrate metabolism

[Reactions]
1D-myo-Inositol 3-phosphate => myo-Inositol. 1D-myo-Inositol 3-phosphate + H2O <=> myo-Inositol + Orthophosphate (R01187, EC 3.1.3.25). Catalysed by myo-inositol-1(or 4)-monophosphatase: DR64_3777.
1-Phosphatidyl-D-myo-inositol => Inositol 1-phosphate. 1-Phosphatidyl-D-myo-inositol + H2O <=> Inositol 1-phosphate + 1,2-Diacyl-sn-glycerol (R03332, EC 3.1.4.3). Catalysed by phospholipase C: DR64_3578, DR64_2831, DR64_5555, DR64_552.
Inositol 1-phosphate => myo-Inositol. Inositol 1-phosphate + H2O <=> myo-Inositol + Orthophosphate (R01185, EC 3.1.3.25). Catalysed by myo-inositol-1(or 4)-monophosphatase: DR64_3777.
myo-Inositol <=> 2,4,6/3,5-Pentahydroxycyclohexanone. myo-Inositol + NAD+ <=> 2,4,6/3,5-Pentahydroxycyclohexanone + NADH + H+ (R01183, EC 1.1.1.18). Catalysed by myo-inositol 2-dehydrogenase / D-chiro-inositol 1-dehydrogenase: DR64_3492, DR64_3493.
2,4,6/3,5-Pentahydroxycyclohexanone <=> 3D-3,5/4-Trihydroxycyclohexane-1,2-dione. 2,4,6/3,5-Pentahydroxycyclohexanone <=> 3D-3,5/4-Trihydroxycyclohexane-1,2-dione + H2O (R02782, EC 4.2.1.44). Catalysed by inosose dehydratase: DR64_3485.
3D-3,5/4-Trihydroxycyclohexane-1,2-dione => 5-Deoxy-D-glucuronate. 3D-3,5/4-Trihydroxycyclohexane-1,2-dione + H2O <=> 5-Deoxy-D-glucuronate (R08603, EC 3.7.1.22). Catalysed by 3D-(3,5/4)-trihydroxycyclohexane-1,2-dione acylhydrolase (decyclizing): DR64_3486.
5-Deoxy-D-glucuronate <=> 2-Deoxy-5-keto-D-gluconic acid (R08503, EC 5.3.1.30). Catalysed by 5-deoxy-glucuronate isomerase: DR64_3484.
2-Deoxy-5-keto-D-gluconic acid => 2-Deoxy-5-keto-D-gluconic acid 6-phosphate. 2-Deoxy-5-keto-D-gluconic acid + ATP <=> 2-Deoxy-5-keto-D-gluconic acid 6-phosphate + ADP (R05661, EC 2.7.1.92). Catalysed by 5-dehydro-2-deoxygluconokinase: DR64_3487.
3-Oxopropanoate => Acetyl-CoA. 3-Oxopropanoate + CoA + NAD+ <=> Acetyl-CoA + CO2 + NADH + H+ (R00705, EC 1.2.1.18, 1.2.1.27). Catalysed by malonate-semialdehyde dehydrogenase (acetylating) / methylmalonate-semialdehyde dehydrogenase: mmsA (DR64_2195), mmsA (DR64_6405), mmsA (DR64_1275), mmsA (DR64_7324), mmsA (DR64_8187).
3-Oxopropanoate => Acetyl-CoA. 3-Oxopropanoate + CoA + NADP+ <=> Acetyl-CoA + CO2 + NADPH + H+ (R00706, EC 1.2.1.18). Catalysed by malonate-semialdehyde dehydrogenase (acetylating) / methylmalonate-semialdehyde dehydrogenase: mmsA.
Glycerone phosphate => D-Glyceraldehyde 3-phosphate. D-Glyceraldehyde 3-phosphate <=> Glycerone phosphate (R01015, EC 5.3.1.1). Catalysed by triosephosphate isomerase (TIM): tpiA (DR64_919).
myo-Inositol 4-phosphate => myo-Inositol. myo-Inositol 4-phosphate + H2O <=> myo-Inositol + Orthophosphate (R01186, EC 3.1.3.25). Catalysed by myo-inositol-1(or 4)-monophosphatase: DR64_3777.
1D-chiro-Inositol <=> 1-Keto-D-chiro-inositol. 1D-chiro-Inositol + NAD+ <=> 1-Keto-D-chiro-inositol + NADH + H+ (R09951, EC 1.1.1.369). Catalysed by myo-inositol 2-dehydrogenase / D-chiro-inositol 1-dehydrogenase: DR64_3492, DR64_3493.

[Compounds on the reference map, across all species]
Acetyl-CoA; D-Glucose 6-phosphate; Glycerone phosphate; D-Glyceraldehyde 3-phosphate; myo-Inositol; D-Glucuronate; 3-Oxopropanoate; D-Tagaturonate; 1,2-Diacyl-sn-glycerol; 2,4,6/3,5-Pentahydroxycyclohexanone; Inositol 1-phosphate; 1-Phosphatidyl-D-myo-inositol; Phytic acid; 1D-myo-Inositol 1,4-bisphosphate; 1D-myo-Inositol 1,3,4-trisphosphate; D-myo-Inositol 1,4,5-trisphosphate; 1D-myo-Inositol 1,3,4,5-tetrakisphosphate; 1-Phosphatidyl-1D-myo-inositol 4-phosphate; 1D-myo-Inositol 1,3,4,5,6-pentakisphosphate; myo-Inositol 4-phosphate; D-Bornesitol; L-Bornesitol; 1D-myo-Inositol 3-phosphate; D-myo-Inositol 1,3-bisphosphate; D-myo-Inositol 3,4-bisphosphate; 3D-3,5/4-Trihydroxycyclohexane-1,2-dione; 1D-myo-Inositol 1,3,4,6-tetrakisphosphate; 1D-myo-Inositol 3,4,5,6-tetrakisphosphate; 1-Phosphatidyl-1D-myo-inositol 3-phosphate; D-myo-Inositol 1,2,4,5,6-pentakisphosphate; Inositol 1,2,3,5,6-pentakisphosphate; 1-Phosphatidyl-D-myo-inositol 4,5-bisphosphate; Phosphatidylinositol-3,4,5-trisphosphate; scyllo-Inositol; 2-Deoxy-5-keto-D-gluconic acid; 2-Deoxy-5-keto-D-gluconic acid 6-phosphate; 1-Phosphatidyl-1D-myo-inositol 3,4-bisphosphate; 1D-myo-Inositol 1,4,5,6-tetrakisphosphate; 1-Phosphatidyl-1D-myo-inositol 3,5-bisphosphate; 1-Phosphatidyl-1D-myo-inositol 5-phosphate; 5-Deoxy-D-glucuronate; CDP-1L-myo-inositol; Bis(1L-myo-inositol)-3,1'-phosphate 1-phosphate; 1D-chiro-Inositol; 1-Keto-D-chiro-inositol; 3-Dehydro-scyllo-inosose; 5-Dehydro-L-gluconate

[Related pathways]
Glycolysis / Gluconeogenesis; Citrate cycle (TCA cycle); Pentose and glucuronate interconversions; Glycerophospholipid metabolism
